Organism: Lotus japonicus
Source: MapMan bin assignment (MapMan store resource 543)

Beta-1,3-galactosyltransferase (8):
lotjagi3g1v0158800, lotjagi1g1v0249500, lotjagi4g1v0014100, lotjagi3g1v0466700, lotjagi3g1v0042400, lotjagi3g1v0555200, lotjagi3g1v0188300, lotjagi1g1v0151000

Beta-1,6-galactosyltransferase (1):
lotjagi3g1v0478200

Beta-1,6-glucuronosyltransferase (2):
lotjagi2g1v0255100, lotjagi3g1v0231600

Beta-1,3-arabinofuranosyltransferase (1):
lotjagi4g1v0158600

MapMan bin: Cell wall organisation > hemicellulose > arabinogalactan > biosynthesis
Identifier: 21.2.5.1
Parent bin: Cell wall organisation > hemicellulose > arabinogalactan
Child terms with annotated genes: Cell wall organisation > hemicellulose > arabinogalactan > biosynthesis > beta-1,3-galactosyltransferase (8); Cell wall organisation > hemicellulose > arabinogalactan > biosynthesis > beta-1,6-galactosyltransferase (1); Cell wall organisation > hemicellulose > arabinogalactan > biosynthesis > beta-1,6-glucuronosyltransferase (2); Cell wall organisation > hemicellulose > arabinogalactan > biosynthesis > beta-1,3-arabinofuranosyltransferase (RAY) (1)
